Glycerophospholipid metabolism in Grimontia celer

Class: Membrane lipid metabolism. Proteins placed by automatic annotation (unreviewed entries).

Member: glycerol-3-phosphate dehydrogenase [NAD(P)(+)] (EC 1.1.1.94); glycerol-3-phosphate dehydrogenase (NAD(+)) (EC 1.1.1.8). Genes: gpsA (GCE9029_04430, A0A128FCK6)
  sn-glycerol 3-phosphate + NAD(+) = dihydroxyacetone phosphate + NADH + H(+) [RHEA:11092]
  sn-glycerol 3-phosphate + NADP(+) = dihydroxyacetone phosphate + NADPH + H(+) [RHEA:11096]
